Organism: Ulvibacterium marinum. Proteins placed by automatic annotation (unreviewed entries).

Other members. Genes: efp (D7Z94_08555, A0A3B0C4V0)

Pathway: polypeptide chain elongation (protein biosynthesis) in Ulvibacterium marinum.
